Nucleotide interconversion in Bacillus smithii 7 3 47FAA
Subsystem of AGORA2 Bacillus smithii 7 3 47FAA, a genome-scale metabolic model of Bacillus smithii 7 3 47FAA, version 2.01. It holds 49 reactions and 25 genes.

- 2,3-cyclic UMP(1-) + H2O => 3-UMP(2-) + H+ in the cytosol. 2,3-Cyclic UMP 3-nucleotidohydrolase (EC 3.1.4.16), encoded by HMPREF1015_RS14080.
- 2,3-Cyclic CMP + H2O => 3-cmp + H+ in the cytosol. 2,3-Cyclic CMP 3-nucleotidohydrolase (EC 3.1.4.16), encoded by HMPREF1015_RS14080.
- 2,3-Cyclic AMP + H2O => 3-AMP(2-) + H+ in the cytosol. 2,3-Cyclic AMP 3-nucleotidohydrolase (EC 3.1.4.16), encoded by HMPREF1015_RS14080.
- 2,3-Cyclic GMP + H2O => 3-GMP + H+ in the cytosol. 2,3-Cyclic GMP 3-nucleotidohydrolase (EC 3.1.4.16), encoded by HMPREF1015_RS14080.
- AMP + ATP <=> 2 ADP in the cytosol. Adenylate Kinase (EC 2.7.4.3), encoded by HMPREF1015_RS11495.
- AMP + triphosphate(5-) <=> ADP + Diphosphate in the cytosol. adenylate kinase (Inorganic triphosphate) (EC 2.7.4.3), encoded by HMPREF1015_RS11495.
- ATP => 3,5-cyclic AMP(1-) + Diphosphate in the cytosol. Adenylate Cyclase (EC 4.6.1.1), encoded by HMPREF1015_RS06095 or HMPREF1015_RS06095.
- ADPribose + H2O => AMP + 2 H+ + alpha-D-Ribose 5-phosphate in the cytosol. ADPribose Diphosphatase (EC 3.6.1.13), encoded by HMPREF1015_RS13650.
- L-aspartate + GTP + IMP => N6-(1,2-Dicarboxyethyl)-AMP + GDP + 2 H+ + phosphate in the cytosol. Adenylosuccinate Synthase (EC 6.3.4.4), encoded by HMPREF1015_RS05180.
- H2O + adenosine 3,5-bismonophosphate(4-) => AMP + phosphate in the cytosol. 3, 5-Bisphosphate Nucleotidase (EC 3.1.3.7, 3.1.3.97), no gene assigned.
- ATP + Cytidine => ADP + CMP + H+ in the cytosol. ATPcytidine 5-Phosphotransferase (EC 2.7.1.213, 2.7.1.48), encoded by HMPREF1015_RS14585.
- Cytidine + GTP => CMP + GDP + H+ in the cytosol. cytidine kinase (GTP) (EC 2.7.1.213, 2.7.1.48), encoded by HMPREF1015_RS14585.
- ATP + CMP <=> ADP + CDP in the cytosol. Cytidylate Kinase (CMP) (EC 2.7.4.14, 2.7.4.25), encoded by HMPREF1015_RS13355.
- ATP + CDP <=> ADP + CTP in the cytosol. Nucleoside-Diphosphate Kinase (ATP:CDP) (EC 2.7.4.6), encoded by HMPREF1015_RS13235.
- CDP + Reduced thioredoxin => dCDP + H2O + Oxidized thioredoxin in the cytosol. Ribonucleoside-Diphosphate Reductase (CDP) (EC 1.17.4.1), encoded by HMPREF1015_RS08125 or HMPREF1015_RS08130.
- ATP + dCMP <=> ADP + dCDP in the cytosol. Cytidylate Kinase (dCMP) (EC 2.7.4.13, 2.7.4.14, 2.7.4.25), encoded by HMPREF1015_RS13355.
- ATP + dCDP <=> ADP + dCTP in the cytosol. Nucleoside-Diphosphate Kinase (ATP:dCDP) (EC 2.7.4.6), encoded by HMPREF1015_RS13235.
- ATP + 2-deoxyadenosine => ADP + dAMP(2-) + H+ in the cytosol. Deoxyadenosine Kinase (EC 2.7.1.145, 2.7.1.74, 2.7.1.76), encoded by HMPREF1015_RS05275 and HMPREF1015_RS05275.
- ATP + dAMP(2-) <=> ADP + dADP in the cytosol. ATP:AMP Phosphotransferase Ec:2.7.4.11, encoded by HMPREF1015_RS11495.
- dATP + GMP <=> dADP + GDP in the cytosol. guanylate kinase (GMPdATP) (EC 2.7.4.8), encoded by HMPREF1015_RS10455.
- ATP + dADP <=> ADP + dATP in the cytosol. Nucleoside-Diphosphate Kinase (ATP:dADP) (EC 2.7.4.6), encoded by HMPREF1015_RS13235.
- ATP + Deoxyuridine => ADP + dUMP + H+ in the cytosol. Deoxyuridine Kinase (ATP:Deoxyuridine) (EC 2.7.1.145, 2.7.1.21), encoded by HMPREF1015_RS04800.
- dUMP + 5,10-Methylenetetrahydrofolate => 7,8-Dihydrofolate + dTMP in the cytosol. Thymidylate Synthase (EC 2.1.1.45), encoded by HMPREF1015_RS12270.
- ATP + dTMP => ADP + dTDP in the cytosol. DTMP Kinase (EC 2.7.4.12, 2.7.4.13, 2.7.4.9), encoded by HMPREF1015_RS00410.
- ATP + dTDP <=> ADP + dTTP in the cytosol. Nucleoside-Diphosphate Kinase (ATP:dTDP) (EC 2.7.4.6), encoded by HMPREF1015_RS13235.
- Deoxyuridine + phosphate <=> 2-Deoxy-D-ribose 1-phosphate + uracil in the cytosol. Deoxyuridine Phosphorylase (EC 2.4.2.1, 2.4.2.2, 2.4.2.3, 2.4.2.4), encoded by HMPREF1015_RS12380 or HMPREF1015_RS13620.
- ATP + GMP <=> ADP + GDP in the cytosol. Guanylate Kinase (GMP:ATP) (EC 2.7.4.8), encoded by HMPREF1015_RS10455.
- H2O + IMP + NAD+ => H+ + NADH + Xanthosine 5-phosphate in the cytosol. IMP Dehydrogenase (EC 1.1.1.205), encoded by HMPREF1015_RS00070 or HMPREF1015_RS09890.
- ATP + GDP <=> ADP + GTP in the cytosol. Nucleoside-Diphosphate Kinase (ATP:GDP) (EC 2.7.4.6), encoded by HMPREF1015_RS13235.
- ATP + UDP <=> ADP + UTP in the cytosol. Nucleoside-Diphosphate Kinase (ATP:UDP) (EC 2.7.4.6), encoded by HMPREF1015_RS13235.
- ATP + Ammonium + UTP => ADP + CTP + 2 H+ + phosphate in the cytosol. CTP Synthase (NH3) (EC 6.3.4.2), encoded by HMPREF1015_RS04850.
- Cytidine + UTP => CMP + H+ + UDP in the cytosol. UTPcytidine 5-phosphotransferase (EC 2.7.1.48), encoded by HMPREF1015_RS14585.
- Adenosine + phosphate <=> Adenine + alpha-D-Ribose 1-phosphate in the cytosol. Purine-Nucleoside Phosphorylase (Adenosine) (EC 2.4.2.1), encoded by HMPREF1015_RS12380.
- Adenine + H2O + H+ => Hypoxanthine + Ammonium in the cytosol. adenine deaminase (EC 3.5.4.2), encoded by HMPREF1015_RS01350.
- H2O + Hypoxanthine + NAD+ => H+ + NADH + Xanthine in the cytosol. hypoxanthine dehydrogenase (EC 1.17.1.4), encoded by HMPREF1015_RS16050 or HMPREF1015_RS16045.
- phosphate + xanthosine <=> alpha-D-Ribose 1-phosphate + Xanthine in the cytosol. Purine-Nucleoside Phosphorylase (Xanthosine) (EC 2.4.2.-, 2.4.2.1), encoded by HMPREF1015_RS12380.
- ADP + Reduced thioredoxin => dADP + H2O + Oxidized thioredoxin in the cytosol. Ribonucleoside-Diphosphate Reductase (ADP) (EC 1.17.4.1), encoded by HMPREF1015_RS08125 or HMPREF1015_RS08130.
- GDP + Reduced thioredoxin => dGDP + H2O + Oxidized thioredoxin in the cytosol. Ribonucleoside-Diphosphate Reductase (GDP) (EC 1.17.4.1), encoded by HMPREF1015_RS08125 or HMPREF1015_RS08130.
- ATP + dGMP <=> ADP + dGDP in the cytosol. Deoxyguanylate Kinase (dGMP:ATP) (EC 2.7.4.12, 2.7.4.13, 2.7.4.8), encoded by HMPREF1015_RS10455.
- ATP + dGDP <=> ADP + dGTP in the cytosol. Nucleoside-Diphosphate Kinase (ATP:dGDP) (EC 2.7.4.6), encoded by HMPREF1015_RS13235.
- Reduced thioredoxin + UDP => dUDP + H2O + Oxidized thioredoxin in the cytosol. Ribonucleoside-Diphosphate Reductase (UDP) (EC 1.17.4.1), encoded by HMPREF1015_RS08125 or HMPREF1015_RS08130.
- ATP + dUDP <=> ADP + dUTP in the cytosol. Nucleoside-Diphosphate Kinase (ATP:dUDP) (EC 2.7.4.6), encoded by HMPREF1015_RS13235.
- ATP + H+ + sulfate => 5-adenylyl sulfate(2-) + Diphosphate in the cytosol. Sulfate Adenylyltransferase (EC 2.7.7.4), encoded by HMPREF1015_RS02885.
- 5-adenylyl sulfate(2-) + ATP => ADP + H+ + Phosphoadenosine phosphosulfate in the cytosol. Adenylyl-Sulfate Kinase (EC 2.7.1.25), encoded by HMPREF1015_RS02880.
- ATP + Thymidine => ADP + dTMP + H+ in the cytosol. Thymidine Kinase (ATP:Thymidine) (EC 2.7.1.145, 2.7.1.21), encoded by HMPREF1015_RS04800.
- ATP + UMP => ADP + UDP in the cytosol. uridylate kinase (UMP) (EC 2.7.4.22), no gene assigned.
- ATP + Deoxyguanosine => ADP + dGMP + H+ in the cytosol. ATP:Deoxyguanosine 5-Phosphotransferase (EC 2.7.1.113), encoded by HMPREF1015_RS05275 and HMPREF1015_RS05275.
- Cytidine + ITP(3-) => CMP + H+ + IDP(3-) in the cytosol. ITPcytidine 5-phosphotransferase (EC 2.7.4.14), encoded by HMPREF1015_RS13355.
- ATP + IDP(3-) <=> ADP + ITP(3-) in the cytosol. Nucleoside-Diphosphate Kinase (ATP:IDP) (EC 2.7.4.6), encoded by HMPREF1015_RS13235.